Organism: Hordeum vulgare
Source: MapMan bin assignment (PLAZA 5.0)

Subgroup 1 (4):
Horvu_MOREX_3H01G437600, Horvu_MOREX_1H01G081500, Horvu_MOREX_1H01G494400, Horvu_MOREX_3H01G539300

Subgroup 2 (8):
Horvu_MOREX_3H01G582500, Horvu_MOREX_2H01G344700, Horvu_MOREX_2H01G660700, Horvu_MOREX_6H01G177800, Horvu_MOREX_2H01G711900, Horvu_MOREX_3H01G583900, Horvu_MOREX_5H01G722500, Horvu_MOREX_6H01G564200

Subgroup 3 (7):
Horvu_MOREX_4H01G334000, Horvu_MOREX_2H01G234300, Horvu_MOREX_4H01G084800, Horvu_MOREX_1H01G208100, Horvu_MOREX_5H01G117400, Horvu_MOREX_4H01G430800, Horvu_MOREX_3H01G445300

MapMan bin: Multi-process regulation > Rop-GTPase regulatory system > ROP GTPase effector activities
Identifier: 27.4.5
Parent bin: Multi-process regulation > Rop-GTPase regulatory system
Child terms with annotated genes: Multi-process regulation > Rop-GTPase regulatory system > ROP GTPase effector activities > GTPase effector (RIP) (4); Multi-process regulation > Rop-GTPase regulatory system > ROP GTPase effector activities > GTPase effector (RIC) (8); Multi-process regulation > Rop-GTPase regulatory system > ROP GTPase effector activities > GTPase effector (BDR) (7)
